L-lysine degradation via saccharopine pathway in Halomonas cerina

Class: Amino-acid degradation. Proteins placed by automatic annotation (unreviewed entries).

Sub-pathway: glutaryl-CoA from L-lysine
Step 6 of 6: dihydrolipoyllysine-residue succinyltransferase (EC 2.3.1.61). Genes: FHR94_002759 (A0A839VDP4)
  N(6)-[(R)-dihydrolipoyl]-L-lysyl-[protein] + succinyl-CoA = N(6)-[(R)-S(8)-succinyldihydrolipoyl]-L-lysyl-[protein] + CoA [RHEA:15213]
